Nufip2
Organism: Mus musculus (translated from human by orthology)
Evidence: text mining, prediction, high-throughput screens or automatic expansion of pathway diagrams; not curated as such by hand
Identifier: Q5F2E7
Protein name: FMR1-interacting protein NUFIP2

Text-mined or predicted regulation:
Transcription factors without a cited paper, each regulates transcription of Nufip2: Cebpa, Ctcf, E2f4, Egr1, Esr1, Ets1, Fos, Foxa1, Gata3, Hnf4a, Mitf, Stat1, Tfap2c [PAZAR, DoRothEA confidence D]; E2f1 [RegNetwork, TRED, DoRothEA confidence D]; Tbp [ENCODE-proximal]; Zfp110, Zfp369 [ReMap, DoRothEA confidence D]